Mureine biosynthesis in Gallionella capsiferriformans ES-2

Genome GCF_000145255.1 (Betaproteobacteria); 10 of 11 orthologous groups present.

- MurA, UDP-N-acetylglucosamine enolpyruvyl transferase (COG0766; EC 2.5.1.7): GALF_RS02735 (WP_013292527.1, 416 aa)
- MurC, UDP-N-acetylmuramate-alanine ligase (COG0773; EC 6.3.2.8): GALF_RS00295 (WP_013292045.1, 446 aa), GALF_RS01710 (WP_013292323.1, 466 aa)
- MurD, UDP-N-acetylmuramoylalanine-D-glutamate ligase (COG0771; EC 6.3.2.9): GALF_RS01695 (WP_013292319.1, 463 aa)
- MurE, UDP-N-acetylmuramyl tripeptide synthase (COG0769; EC 6.3.2.13): GALF_RS01680 (WP_013292316.1, 503 aa), GALF_RS08000 (WP_013293561.1, 856 aa), GALF_RS08005 (WP_013293562.1, 720 aa)
- MurF, UDP-N-acetylmuramyl pentapeptide synthase (COG0770; EC 6.3.2.10): GALF_RS01685 (WP_013292317.1, 483 aa)
- Rfe, UDP-N-acetylmuramyl pentapeptide phosphotransferase/UDP-N-acetylglucosamine-1-phosphate transferase (COG0472; EC 2.7.8.13): GALF_RS01690 (WP_013292318.1, 361 aa), GALF_RS14085 (WP_013294719.1, 324 aa)
- MurG, UDP-N-acetylglucosamine:LPS N-acetylglucosamine transferase (COG0707; EC 2.4.1.227): GALF_RS01705 (WP_013292322.1, 353 aa), GALF_RS03225 (WP_013292620.1, 360 aa)
- MurI, Glutamate racemase (COG0796; EC 5.1.1.3): GALF_RS00535 (WP_013292094.1, 266 aa)
- DdlA, D-alanine-D-alanine ligase (COG1181; EC 6.3.2.4): GALF_RS01720 (WP_083777161.1, 322 aa), GALF_RS07125 (WP_013293390.1, 331 aa), GALF_RS08000 (WP_013293561.1, 856 aa), GALF_RS08005 (WP_013293562.1, 720 aa)
- Alr, Alanine racemase (COG0787; EC 5.1.1.1): GALF_RS03105 (WP_013292598.1, 353 aa)
Not found in this genome: MurB (COG0812)
